Organism: Nitrosopumilus ureiphilus. Proteins placed by automatic annotation (unreviewed entries).

Member: archaetidylinositol phosphate synthase (EC 2.7.8.39). Genes: C5F50_06955 (A0A7D5RE62)
  CDP-2,3-bis-O-(phytanyl)-sn-glycerol + 1D-myo-inositol 3-phosphate = saturated 1-archaetidyl-1D-myo-inositol 3-phosphate + CMP + H(+) [RHEA:36823]

Pathway: phospholipid metabolism (lipid metabolism) in Nitrosopumilus ureiphilus.
